Organism: Roseibium hamelinense. Proteins placed by automatic annotation (unreviewed entries).

Sub-pathway: D-ribose 5-phosphate from D-ribulose 5-phosphate (non-oxidative stage)
Step 1 of 1: ribose-5-phosphate isomerase (EC 5.3.1.6). Genes: rpiA (JM93_01860, A0A562T8R5)
  aldehydo-D-ribose 5-phosphate = D-ribulose 5-phosphate [RHEA:14657]

Sub-pathway: D-glyceraldehyde 3-phosphate and beta-D-fructose 6-phosphate from D-ribose 5-phosphate and D-xylulose 5-phosphate (non-oxidative stage)
Step 2 of 3: transaldolase (EC 2.2.1.2). Genes: tal (JM93_02454, A0A562T283)
  D-sedoheptulose 7-phosphate + D-glyceraldehyde 3-phosphate = D-erythrose 4-phosphate + beta-D-fructose 6-phosphate [RHEA:17053]

Sub-pathway: D-ribulose 5-phosphate from D-glucose 6-phosphate (oxidative stage)
Step 1 of 3: glucose-6-phosphate dehydrogenase (NADP(+)) (EC 1.1.1.49); glucose-6-phosphate dehydrogenase [NAD(P)(+)] (EC 1.1.1.363). Genes: zwf (JM93_01285, A0A562T9Q1)
  D-glucose 6-phosphate + NADP(+) = 6-phospho-D-glucono-1,5-lactone + NADPH + H(+) [RHEA:15841]
Step 3 of 3: phosphogluconate dehydrogenase (NADP(+)-dependent, decarboxylating) (EC 1.1.1.44). Genes: JM93_03494 (A0A562SNB3), JM93_00190 (A0A562TGC5)
  6-phospho-D-gluconate + NADP(+) = D-ribulose 5-phosphate + CO2 + NADPH [RHEA:10116]

Pathway: pentose phosphate pathway (carbohydrate degradation) in Roseibium hamelinense.
